One subsystem of EMBL GEMs Albimonas donghaensis DSM 17890, a genome-scale metabolic model of Albimonas donghaensis DSM 17890: 12 reactions and 12 genes.
The model file names no subsystems; reactions are grouped by the subsystem or pathway that their identifiers have in BiGG, VMH, KEGG or MetaCyc, so a group may be only a fragment of its pathway.

reaction | equation | compartment | EC | gene rule | PMID
Murein D,D-endopeptidase (murein5px4p) (periplasm) | H2O + Two disacharide linked murein units, pentapeptide crosslinked tetrapeptide (A2pm->D-ala) (middle of chain) -> Two linked disacharide pentapeptide and tetrapeptide murein units (uncrosslinked, middle of chain) | periplasm | - | mepA [WP_092681611_1] or BLV24_RS13680 [WP_092682655_1] | -
Murein D,D-endopeptidase (murein4px4px4p) (periplasm) | H2O + Three disacharide linked murein units (tetrapeptide crosslinked tetrapeptide (A2pm->D-ala) & tetrapeptide corsslinked tetrapeptide (A2pm->D-ala)) (middle of chain) -> Three disacharide linked murein units (tetrapeptide crosslinked tetrapeptide (A2pm->D-ala), one uncrosslinked tetrapaptide) (middle of chain) | periplasm | - | mepA [WP_092681611_1] or BLV24_RS13680 [WP_092682655_1] | -
Murein lytic transglycosylase (murein4px4p4p) (periplasm) | Three disacharide linked murein units (tetrapeptide crosslinked tetrapeptide (A2pm->D-ala), one uncrosslinked tetrapaptide) (middle of chain) -> N-Acetyl-D-glucosamine(anhydrous)N-Acetylmuramyl-tetrapeptide + Two disacharide linked murein units, tetrapeptide corsslinked tetrapeptide (A2pm->D-ala) (middle of chain) | periplasm | - | BLV24_RS08090 [WP_092680660_1] or BLV24_RS10645 [WP_092681485_1] or BLV24_RS20740 [WP_092685483_1] | -
N-Acetyl-D-glucosamine(anhydrous)N-Acetylmuramyl-tetrapeptide amidase (periplasm) | N-Acetyl-D-glucosamine(anhydrous)N-Acetylmuramyl-tetrapeptide + H2O -> L-alanine-D-glutamate-meso-2,6-diaminoheptanedioate-D-alanine + N-Acetyl-D-glucosamine(anhydrous)N-Acetylmuramic acid | periplasm | - | WP_092679665.1 or BLV24_RS19250 [WP_092684892_1] | -
Tetrapeptide L,D-carboxypeptidase (periplasm) | L-alanine-D-glutamate-meso-2,6-diaminoheptanedioate-D-alanine + H2O -> L-alanine-D-glutamate-meso-2,6-diaminoheptanedioate + D-Alanine | periplasm | - | - | -
Murein D,D-endopeptidase (murein4px4p) (periplasm) | H2O + Two disacharide linked murein units, tetrapeptide corsslinked tetrapeptide (A2pm->D-ala) (middle of chain) -> Two linked disacharide tetrapeptide murein units (uncrosslinked, middle of chain) | periplasm | - | mepA [WP_092681611_1] or BLV24_RS13680 [WP_092682655_1] | -
Murein lytic transglycosylase (murein4p4p) (periplasm) | Two linked disacharide tetrapeptide murein units (uncrosslinked, middle of chain) -> 2 N-Acetyl-D-glucosamine(anhydrous)N-Acetylmuramyl-tetrapeptide | periplasm | - | BLV24_RS08090 [WP_092680660_1] or BLV24_RS10645 [WP_092681485_1] or BLV24_RS20740 [WP_092685483_1] | -
Murein L,D-endopeptidase (murein3px3p) (periplasm) | H2O + Two disacharide linked murein units, tripeptide crosslinked tripeptide (A2pm->A2pm) (middle of chain) -> Two linked disacharide tripeptide murein units (uncrosslinked, middle of chain) | periplasm | - | BLV24_RS03195 [WP_092679669_1] or sppA [WP_092680570_1] or BLV24_RS07650 [WP_092680585_1] or WP_092680974.1 or WP_092682081.1 | -
Murein lytic transglycosylase (murein3p3p) (periplasm) | Two linked disacharide tripeptide murein units (uncrosslinked, middle of chain) -> 2 N-Acetyl-D-glucosamine(anhydrous)N-Acetylmuramyl-tripeptide | periplasm | - | BLV24_RS08090 [WP_092680660_1] or BLV24_RS10645 [WP_092681485_1] or BLV24_RS20740 [WP_092685483_1] | -
N-Acetyl-D-glucosamine(anhydrous)N-Acetylmuramyl-tripeptide amidase (periplasm) | N-Acetyl-D-glucosamine(anhydrous)N-Acetylmuramyl-tripeptide + H2O -> L-alanine-D-glutamate-meso-2,6-diaminoheptanedioate + N-Acetyl-D-glucosamine(anhydrous)N-Acetylmuramic acid | periplasm | - | WP_092679665.1 or BLV24_RS19250 [WP_092684892_1] | -
Murein L,D-endopeptidase (murein5px3p) (periplasm) | H2O + Two disacharide linked murein units, pentapeptide corsslinked tripeptide (A2pm->A2pm) (middle of chain) -> Two linked disacharide pentapeptide and tripeptide murein units (uncrosslinked, middle of chain) | periplasm | - | BLV24_RS03195 [WP_092679669_1] or sppA [WP_092680570_1] or BLV24_RS07650 [WP_092680585_1] or WP_092680974.1 or WP_092682081.1 | -
Murein lytic transglycosylase (murein4p3p) (periplasm) | Two linked disacharide tetrapeptide and tripeptide murein units (uncrosslinked, middle of chain) -> N-Acetyl-D-glucosamine(anhydrous)N-Acetylmuramyl-tripeptide + N-Acetyl-D-glucosamine(anhydrous)N-Acetylmuramyl-tetrapeptide | periplasm | - | BLV24_RS08090 [WP_092680660_1] or BLV24_RS10645 [WP_092681485_1] or BLV24_RS20740 [WP_092685483_1] | -

Subsystem: Murein Recycling